Organism: Nocardioides currus. Proteins placed by automatic annotation (unreviewed entries).

Sub-pathway: sulfite from sulfate
Step 2 of 3: adenylyl-sulfate kinase (EC 2.7.1.25). Genes: cysC (C7S10_05260, A0A2R7YYW3)
  adenosine 5'-phosphosulfate + ATP = 3'-phosphoadenylyl sulfate + ADP + H(+) [RHEA:24152]

Pathway: hydrogen sulfide biosynthesis (sulfur metabolism) in Nocardioides currus.
